A KEGG organism pathway
Organism: Baumannia cicadellinicola Hc (Homalodisca coagulata) (Prokaryotes > Bacteria > other Gammaproteobacteria > Palibaumannia)
The steps and any description are KEGG's general ones. This genome's genes are matched to them by orthology.

Genes
- secD (BCI_0599): protein-export membrane protein SecD [K03072]
- secF (BCI_0600): protein-export membrane protein SecF [K03074]
- secE (BCI_0496): preprotein translocase, SecE subunit [K03073]
- secG (BCI_0635): Protein-export membrane protein secG [K03075]
- secY (BCI_0348): preprotein translocase, SecY subunit [K03076]
- BCI_0598: Preprotein translocase YajC [K03210]
- BCI_0136: inner membrane protein oxaA [K03217]
- ftsY (BCI_0056): signal recognition particle-docking protein FtsY [K03110]
- ffh (BCI_0199): signal recognition particle protein [K03106; EC 3.6.5.4]

The pathway described above: Bacterial secretion system - Baumannia cicadellinicola Hc (Homalodisca coagulata)
KEGG pathway bci03070
Class: Environmental Information Processing > Membrane transport

Gram-negative bacteria secrete a wide range of proteins whose functions include biogenesis of organelles, such as pilli and flagella, nutrient acquisition, virulence, and efflux of drugs and other toxins. Six distinct secretion systems have been shown to mediate protein export through the inner and outer membranes of Gram-negative bacteria. These pathways are highly conserved throughout the Gram-negative bacterial species. In Gram-positive bacteria, secreted proteins are commonly translocated across the single membrane by the Sec pathway or the two-arginine (Tat) pathway.
